One subsystem of Path2Models BMID000000140925, a genome-scale metabolic model of Desulfatibacillum alkenivorans (strain AK-01): 27 reactions and 56 genes.
The model assigns no subsystems; reactions are grouped by the KEGG pathway of their KEGG reaction, so a group may be only a fragment of its pathway. Arrows are two-way because the pipeline did not curate directions.

- H(+) + phosphate + L-selenocysteinyl-tRNA(Sec) ⇌ selenophosphate + L-seryl-tRNA(Sec) in the intracellular. selenophosphate:L-seryl-tRNASec selenium transferase (EC 2.9.1.1), encoded by Dalk_4347 or MetaCyc_GHP2_4400_MONOMER.
- H(+) + ATP + L-serine + tRNA(Sec) ⇌ diphosphate(3-) + AMP + L-seryl-tRNA(Sec) in the intracellular. L-serine:tRNASec ligase (AMP-forming) (EC 6.1.1.11), encoded by Dalk_4396 or MetaCyc_GHP2_4449_MONOMER.
- ATP + L-glutamate + tRNA(Glu) ⇌ diphosphate(3-) + AMP + L-glutamyl-tRNA(Glu) in the intracellular. L-glutamate:tRNA(Glu) ligase (AMP-forming) (EC 6.1.1.17, 6.1.1.24), encoded by Dalk_4293 or MetaCyc_GHP2_4346_MONOMER.
- H2O + ATP + L-glutamine zwitterion + L-glutamyl-tRNA(Glu) ⇌ 2 H(+) + ADP + L-glutamate + Gln-tRNA(Gln) + phosphate in the intracellular. Glu-tRNA(Gln):L-glutamine amido-ligase(ADP-forming) (EC 6.3.5.7), encoded by Dalk_0676 or Dalk_4493 or Dalk_4494 or MetaCyc_GHP2_682_MONOMER or MetaCyc_GHP2_4549_MONOMER or MetaCyc_GHP2_4550_MONOMER.
- H(+) + diphosphate(3-) + AMP + Gln-tRNA(Gln) ⇌ ATP + L-glutamine zwitterion + tRNA(Gln) in the intracellular. L-Glutamine:tRNA(Gln) ligase (AMP-forming) (EC 6.1.1.18), encoded by Dalk_3446 or MetaCyc_GHP2_3483_MONOMER.
- H2O + ATP + L-glutamine zwitterion + L-aspartyl-tRNA(Asn) ⇌ 2 H(+) + ADP + L-glutamate + Asn-tRNA(Asn) + phosphate in the intracellular. Asp-tRNA(Asn):L-glutamine amido-ligase (ADP-forming) (EC 6.3.5.6), encoded by Dalk_0676 or Dalk_4493 or Dalk_4494 or MetaCyc_GHP2_682_MONOMER or MetaCyc_GHP2_4550_MONOMER.
- H(+) + diphosphate(3-) + AMP + Asn-tRNA(Asn) ⇌ L-asparagine zwitterion + ATP + tRNA(Asn) in the intracellular. L-Asparagine:tRNA(Asn) ligase (AMP-forming) (EC 6.1.1.22), encoded by Dalk_4284 or MetaCyc_GHP2_4337_MONOMER.
- ATP + L-aspartate(1-) + tRNA(Asn) ⇌ diphosphate(3-) + AMP + L-aspartyl-tRNA(Asn) in the intracellular. L-Aspartate:tRNAAsp ligase (AMP-forming) (EC 6.1.1.-, 6.1.1.23), encoded by MetaCyc_GHP2_4337_MONOMER.
- ATP + L-aspartate(1-) + tRNA(Asp) ⇌ diphosphate(3-) + AMP + L-aspartyl-tRNA(Asn) in the intracellular. L-Aspartate:tRNA(Asp) ligase (AMP-forming) (EC 6.1.1.12, 6.1.1.23), encoded by Dalk_2756 or MetaCyc_GHP2_2784_MONOMER.
- H(+) + diphosphate(3-) + AMP + L-isoleucyl-tRNA(Ile) ⇌ L-isoleucine zwitterion + ATP + tRNA(Ile) in the intracellular. L-Isoleucine:tRNA(Ile) ligase (AMP-forming) (EC 6.1.1.5), encoded by Dalk_1770 or MetaCyc_GHP2_1786_MONOMER.
- H(+) + diphosphate(3-) + AMP + L-histidyl-tRNA(His) ⇌ L-histidine zwitterion + ATP + tRNA(His) in the intracellular. L-Histidine:tRNA(His) ligase (AMP-forming) (EC 6.1.1.21), encoded by Dalk_2757 or MetaCyc_GHP2_2785_MONOMER.
- H(+) + diphosphate(3-) + AMP + L-phenylalanyl-tRNA(Phe) ⇌ ATP + tRNA(Phe) + L-phenylalanine in the intracellular. L-Phenylalanine:tRNA(Ala) ligase (AMP-forming) (EC 6.1.1.20), encoded by Dalk_1801 or Dalk_1802 or MetaCyc_GHP2_1817_MONOMER or MetaCyc_GHP2_1818_MONOMER.
- 2 H(+) + diphosphate(3-) + AMP + Arg-tRNA(Arg) ⇌ ATP + L-argininium(1+) + tRNA(Arg) in the intracellular. L-Arginine:tRNA(Arg) ligase (AMP-forming) (EC 6.1.1.19), encoded by Dalk_4496 or MetaCyc_GHP2_4552_MONOMER.
- H(+) + ATP + L-cysteine zwitterion + tRNA(Cys) ⇌ diphosphate(3-) + AMP + L-cysteinyl-tRNA(Cys) in the intracellular. L-Cysteine:tRNA(Cys) ligase (AMP-forming) (EC 6.1.1.16), encoded by Dalk_0769 or Dalk_3820 or MetaCyc_GHP2_775_MONOMER.
- H(+) + diphosphate(3-) + AMP + glycyl-tRNA(Gly) ⇌ glycine + ATP + tRNA(Gly) in the intracellular. glycine:tRNA(Gly) ligase (AMP-forming) (EC 6.1.1.14), encoded by Dalk_0043 or Dalk_0044 or MetaCyc_GHP2_43_MONOMER or MetaCyc_GHP2_44_MONOMER.
- H(+) + diphosphate(3-) + AMP + L-seryl-tRNA(Ser) ⇌ ATP + L-serine + tRNA(Ser) in the intracellular. L-Serine:tRNA(Ser) ligase (AMP-forming) (EC 6.1.1.11), encoded by Dalk_4396 or MetaCyc_GHP2_4449_MONOMER.
- H(+) + diphosphate(3-) + AMP + Met-tRNA(Met) ⇌ ATP + L-methionine zwitterion + tRNA(Met) in the intracellular. L-Methionine:tRNAMet ligase (AMP-forming) (EC 6.1.1.10), encoded by Dalk_0026 or MetaCyc_GHP2_26_MONOMER.
- H(+) + diphosphate(3-) + AMP + L-valyl-tRNA(Val) ⇌ L-valine zwitterion + ATP + tRNA(Val) in the intracellular. L-Valine:tRNAVal ligase (AMP-forming) (EC 6.1.1.9), encoded by Dalk_0497 or MetaCyc_GHP2_502_MONOMER.
- H(+) + diphosphate(3-) + AMP + Ala-tRNA(Ala) ⇌ ATP + L-alanine zwitterion + tRNA(Ala) in the intracellular. L-Alanine:tRNA(Ala) ligase (AMP-forming) (EC 6.1.1.7), encoded by Dalk_2944 or MetaCyc_GHP2_2975_MONOMER.
- H(+) + ATP + L-lysinium(1+) + MNXM95609 ⇌ diphosphate(3-) + AMP + L-lysyl-tRNA(Lys) in the intracellular. L-Lysine:tRNALys ligase (AMP-forming) (EC 6.1.1.6), encoded by Dalk_1784 or Dalk_3771 or MetaCyc_GHP2_1800_MONOMER.
- H(+) + diphosphate(3-) + AMP + Leu-tRNA(Leu) ⇌ L-leucine zwitterion + ATP + tRNA(Leu) in the intracellular. L-Leucine:tRNA(Leu) ligase (AMP-forming) (EC 6.1.1.4), encoded by Dalk_1193 or MetaCyc_GHP2_1200_MONOMER.
- H(+) + diphosphate(3-) + AMP + L-threonyl-tRNA(Thr) ⇌ L-threonine zwitterion + ATP + tRNA(Thr) in the intracellular. L-Threonine:tRNA(Thr) ligase (AMP-forming) (EC 6.1.1.3), encoded by Dalk_4214 or MetaCyc_GHP2_4266_MONOMER.
- H(+) + diphosphate(3-) + AMP + L-tryptophyl-tRNA(Trp) ⇌ ATP + tRNA(Trp) + L-tryptophan zwitterion in the intracellular. L-Tryptophan -tRNA(Trp) ligase (AMP-forming) (EC 6.1.1.2), encoded by Dalk_5223 or MetaCyc_GHP2_5288_MONOMER.
- H(+) + diphosphate(3-) + AMP + L-tyrosyl-tRNA(Tyr) ⇌ ATP + L-tyrosine zwitterion + tRNA(Tyr) in the intracellular. L-Tyrosine:tRNA(Tyr) ligase (AMP-forming) (EC 6.1.1.1), encoded by Dalk_3621 or MetaCyc_GHP2_3669_MONOMER.
- H(+) + diphosphate(3-) + AMP + L-prolyl-tRNA(Pro) ⇌ L-proline + ATP + tRNA(Pro) in the intracellular. L-proline:tRNA(Pro) ligase (AMP-forming) (EC 6.1.1.15), encoded by Dalk_5106 or MetaCyc_GHP2_5171_MONOMER.
- H(+) + ATP + tRNA(Gln) + L-glutamate ⇌ diphosphate(3-) + AMP + L-glutamyl-tRNA(Glu) in the intracellular. L-Glutamate:tRNA(Gln) ligase (AMP-forming) (EC 6.1.1.24), encoded by MetaCyc_GHP2_4346_MONOMER.
- (6S)-5,6,7,8-tetrahydrofolate + N-formylmethionyl-tRNA(fMet) ⇌ 10-formyltetrahydrofolate(2-) + Met-tRNA(Met) in the intracellular. 10-Formyltetrahydrofolate:L-methionyl-tRNA N-formyltransferase (EC 2.1.2.9), encoded by Dalk_0553 or Dalk_3539.

Genes: Dalk_4347, MetaCyc_GHP2_4400_MONOMER, Dalk_0553, Dalk_3539, Dalk_4293, MetaCyc_GHP2_4346_MONOMER, Dalk_1770, MetaCyc_GHP2_1786_MONOMER, Dalk_4284, MetaCyc_GHP2_4337_MONOMER, Dalk_2757, MetaCyc_GHP2_2785_MONOMER, Dalk_1801, Dalk_1802, MetaCyc_GHP2_1817_MONOMER, MetaCyc_GHP2_1818_MONOMER, Dalk_4496, MetaCyc_GHP2_4552_MONOMER, Dalk_3446, MetaCyc_GHP2_3483_MONOMER, Dalk_0769, Dalk_3820, MetaCyc_GHP2_775_MONOMER, Dalk_0043, Dalk_0044, MetaCyc_GHP2_43_MONOMER, MetaCyc_GHP2_44_MONOMER, Dalk_2756, MetaCyc_GHP2_2784_MONOMER, Dalk_4396, MetaCyc_GHP2_4449_MONOMER, Dalk_0026, MetaCyc_GHP2_26_MONOMER, Dalk_0497, MetaCyc_GHP2_502_MONOMER, Dalk_2944, MetaCyc_GHP2_2975_MONOMER, Dalk_1784, Dalk_3771, MetaCyc_GHP2_1800_MONOMER, Dalk_1193, MetaCyc_GHP2_1200_MONOMER, Dalk_4214, MetaCyc_GHP2_4266_MONOMER, Dalk_5223, MetaCyc_GHP2_5288_MONOMER, Dalk_3621, MetaCyc_GHP2_3669_MONOMER, Dalk_5106, MetaCyc_GHP2_5171_MONOMER, Dalk_0676, Dalk_4493, Dalk_4494, MetaCyc_GHP2_682_MONOMER, MetaCyc_GHP2_4549_MONOMER, MetaCyc_GHP2_4550_MONOMER

Subsystem: Aminoacyl-tRNA biosynthesis